D-gluconate degradation in Saccharata proteae CBS 121410

Class: Carbohydrate acid metabolism. Proteins placed by automatic annotation (unreviewed entries).

Member: gluconokinase (EC 2.7.1.12). Genes: K490DRAFT_55488 (A0A6A5YDC2)
  D-gluconate + ATP = 6-phospho-D-gluconate + ADP + H(+) [RHEA:19433]
